Nutrient uptake > sulfur assimilation > sulfate assimilation
Oryza brachyantha, MapMan bin assignment (PLAZA 5.0)

Identifier: 25.2.1
Parent bin: Nutrient uptake > sulfur assimilation
Child terms with annotated genes: Nutrient uptake > sulfur assimilation > sulfate assimilation > ATP sulfurylase (APS) (3); Nutrient uptake > sulfur assimilation > sulfate assimilation > adenosine phosphosulfate kinase (APK) (4); Nutrient uptake > sulfur assimilation > sulfate assimilation > (phospho)adenosine phosphosulfate reductase (APR) (1); Nutrient uptake > sulfur assimilation > sulfate assimilation > Fd-dependent sulfite reductase (SIR) (1)

Nutrient uptake > sulfur assimilation > sulfate assimilation > ATP sulfurylase (APS) (3):
- LOC102713996 (ATP-sulfurylase 3, chloroplastic)
- LOC102720139 (ATP sulfurylase 2-like)
- OB06G33610

Nutrient uptake > sulfur assimilation > sulfate assimilation > adenosine phosphosulfate kinase (APK) (4):
OB01G28360, LOC102701313, OB07G25360, LOC102719850

Nutrient uptake > sulfur assimilation > sulfate assimilation > (phospho)adenosine phosphosulfate reductase (APR) (1):
OB07G21650

Nutrient uptake > sulfur assimilation > sulfate assimilation > Fd-dependent sulfite reductase (SIR) (1):
LOC102719865
